A KEGG organism pathway
Organism: Mycobacterium kansasii ATCC 12478 (Prokaryotes > Bacteria > Actinomycetota > Mycobacterium)
The steps and any description are KEGG's general ones. This genome's genes are matched to them by orthology.
Only part of this genome's gene assignments is listed here.

Reaction sequence 1
1. UDP => dUDP. dUDP + Thioredoxin disulfide + H2O <=> Thioredoxin + UDP (R02018, EC 1.17.4.1). Catalysed by ribonucleoside-diphosphate reductase alpha chain: MKAN_19005, MKAN_23175; ribonucleoside-diphosphate reductase beta chain: MKAN_16710, MKAN_23190.
2. dUDP <=> dUTP. ATP + dUDP <=> ADP + dUTP (R02331, EC 2.7.4.6). Catalysed by nucleoside-diphosphate kinase: MKAN_05350.
3. dUTP => dUMP. dUTP + H2O <=> dUMP + Diphosphate (R02100, EC 3.6.1.23). Catalysed by dUTP diphosphatase: MKAN_25390.
4. dUMP => dTMP. dUMP + 5,10-Methylenetetrahydrofolate <=> Dihydrofolate + dTMP (R02101, EC 2.1.1.45). Catalysed by thymidylate synthase: MKAN_25075. Alternatively: 5,10-Methylenetetrahydrofolate + dUMP + NADPH + H+ <=> Tetrahydrofolate + dTMP + NADP+ (R06613, EC 2.1.1.148). Catalysed by thymidylate synthase (FAD): MKAN_25110.
5. dTMP => dTDP. ATP + dTMP <=> ADP + dTDP (R02094, EC 2.7.4.9). Catalysed by dTMP kinase: MKAN_21275.
6. dTDP <=> dTTP. ATP + dTDP <=> ADP + dTTP (R02093, EC 2.7.4.6). Catalysed by nucleoside-diphosphate kinase: MKAN_05350.

Reaction sequence 2
1. UMP <=> UDP. ATP + UMP <=> ADP + UDP (R00158, EC 2.7.4.22). Catalysed by uridylate kinase: MKAN_24470.
2. UDP <=> UTP. ATP + UDP <=> ADP + UTP (R00156, EC 2.7.4.6). Catalysed by nucleoside-diphosphate kinase: MKAN_05350.
3. UTP => CTP. ATP + UTP + Ammonia <=> ADP + Orthophosphate + CTP (R00571, EC 6.3.4.2). Catalysed by CTP synthase: MKAN_28375. Alternatively: ATP + UTP + L-Glutamine + H2O <=> ADP + Orthophosphate + CTP + L-Glutamate (R00573, EC 6.3.4.2). Catalysed by CTP synthase: MKAN_28375.
4. CTP <=> CDP. ATP + CDP <=> ADP + CTP (R00570, EC 2.7.4.6). Catalysed by nucleoside-diphosphate kinase: MKAN_05350.

Reaction sequence 3
1. ADP => dADP. dADP + Thioredoxin disulfide + H2O <=> Thioredoxin + ADP (R02017, EC 1.17.4.1). Catalysed by ribonucleoside-diphosphate reductase alpha chain: MKAN_19005, MKAN_23175; ribonucleoside-diphosphate reductase beta chain: MKAN_16710, MKAN_23190.
2. dADP => dATP. ATP + dADP <=> ADP + dATP (R01137, EC 2.7.4.6). Catalysed by nucleoside-diphosphate kinase: MKAN_05350.
3. New starting compound: GDP => dGDP. dGDP + Thioredoxin disulfide + H2O <=> GDP + Thioredoxin (R02019, EC 1.17.4.1). Catalysed by ribonucleoside-diphosphate reductase alpha chain: MKAN_19005, MKAN_23175; ribonucleoside-diphosphate reductase beta chain: MKAN_16710, MKAN_23190.
4. dGDP => dGTP. ATP + dGDP <=> ADP + dGTP (R01857, EC 2.7.4.6). Catalysed by nucleoside-diphosphate kinase: MKAN_05350.
5. New starting compound: CDP => dCDP. dCDP + Thioredoxin disulfide + H2O <=> Thioredoxin + CDP (R02024, EC 1.17.4.1). Catalysed by ribonucleoside-diphosphate reductase alpha chain: MKAN_19005, MKAN_23175; ribonucleoside-diphosphate reductase beta chain: MKAN_16710, MKAN_23190.
6. dCDP <=> dCTP. ATP + dCDP <=> ADP + dCTP (R02326, EC 2.7.4.6). Catalysed by nucleoside-diphosphate kinase: MKAN_05350.
7. New starting compound: UDP => dUDP. Reaction R02018 (MKAN_19005, MKAN_23175, MKAN_16710, MKAN_23190), as in step 1 of reaction sequence 1.
8. dUDP <=> dUTP. Reaction R02331 (MKAN_05350), as in step 2 of reaction sequence 1.

Reaction sequence 4
1. L-Glutamine => Carbamoyl phosphate. 2 ATP + L-Glutamine + HCO3- + H2O <=> 2 ADP + Orthophosphate + L-Glutamate + Carbamoyl phosphate (R00575, EC 6.3.5.5). Catalysed by carbamoyl-phosphate synthase large subunit: MKAN_26615, MKAN_27465; carbamoyl-phosphate synthase small subunit: MKAN_26610.
2. Carbamoyl phosphate => N-Carbamoyl-L-aspartate. Carbamoyl phosphate + L-Aspartate <=> Orthophosphate + N-Carbamoyl-L-aspartate (R01397, EC 2.1.3.2). Catalysed by aspartate carbamoyltransferase catalytic subunit: MKAN_26595.
3. N-Carbamoyl-L-aspartate <=> (S)-Dihydroorotate. (S)-Dihydroorotate + H2O <=> N-Carbamoyl-L-aspartate (R01993, EC 3.5.2.3). Catalysed by dihydroorotase: pyrC (MKAN_26600).
4. (S)-Dihydroorotate <=> Orotate. (S)-Dihydroorotate + Fumarate <=> Orotate + Succinate (R01867, EC 1.3.98.1). Catalysed by dihydroorotate dehydrogenase (fumarate): MKAN_03625. Alternatively: (S)-Dihydroorotate + Quinone <=> Orotate + Hydroquinone (R01868, EC 1.3.5.2). Catalysed by dihydroorotate dehydrogenase: MKAN_02390.
5. Orotate + 5-Phospho-alpha-D-ribose 1-diphosphate <=> Orotidine 5'-phosphate. Orotidine 5'-phosphate + Diphosphate <=> Orotate + 5-Phospho-alpha-D-ribose 1-diphosphate (R01870, EC 2.4.2.10). Catalysed by orotate phosphoribosyltransferase: MKAN_17540.
6. Orotidine 5'-phosphate => UMP. Orotidine 5'-phosphate <=> UMP + CO2 (R00965, EC 4.1.1.23). Catalysed by orotidine-5'-phosphate decarboxylase: MKAN_26620.

Further reactions
  Uracil => UMP. UMP + Diphosphate <=> Uracil + 5-Phospho-alpha-D-ribose 1-diphosphate (R00966, EC 2.4.2.9). Catalysed by uracil phosphoribosyltransferase: MKAN_20825; pyrimidine operon attenuation protein / uracil phosphoribosyltransferase: MKAN_26590.
  dUMP => dUDP. ATP + dUMP <=> ADP + dUDP (R02098, EC 2.7.4.9). Catalysed by dTMP kinase: MKAN_21275.
  Deoxyuridine <=> Uracil. Deoxyuridine + Orthophosphate <=> Uracil + 2-Deoxy-D-ribose 1-phosphate (R02484, EC 2.4.2.4). Catalysed by thymidine phosphorylase: MKAN_20785.
  Thymidine <=> Thymine + 2-Deoxy-D-ribose 1-phosphate. Thymidine + Orthophosphate <=> Thymine + 2-Deoxy-D-ribose 1-phosphate (R01570, EC 2.4.2.4). Catalysed by thymidine phosphorylase: MKAN_20785.
  dTTP => dTMP. dTTP + H2O <=> dTMP + Diphosphate (R11323, EC 3.6.1.9). Catalysed by nucleoside triphosphate diphosphatase: MKAN_08475.
  UTP => UMP. UTP + H2O <=> UMP + Diphosphate (R00662, EC 3.6.1.9). Catalysed by nucleoside triphosphate diphosphatase: MKAN_08475.
  CTP => CMP. CTP + H2O <=> CMP + Diphosphate (R00515, EC 3.6.1.9). Catalysed by nucleoside triphosphate diphosphatase: MKAN_08475.
  CMP <=> CDP. ATP + CMP <=> ADP + CDP (R00512, EC 2.7.4.25). Catalysed by CMP/dCMP kinase: MKAN_28520.
  dCMP <=> dCDP. ATP + dCMP <=> ADP + dCDP (R01665, EC 2.7.4.25). Catalysed by CMP/dCMP kinase: MKAN_28520.
  2'-Deoxy-5-hydroxymethylcytidine-5'-diphosphate => 2'-Deoxy-5-hydroxymethylcytidine-5'-triphosphate. 2'-Deoxy-5-hydroxymethylcytidine-5'-diphosphate + ATP <=> 2'-Deoxy-5-hydroxymethylcytidine-5'-triphosphate + ADP (R00139, EC 2.7.4.6). Catalysed by nucleoside-diphosphate kinase: MKAN_05350.
  Deoxycytidine => Deoxyuridine. Deoxycytidine + H2O <=> Deoxyuridine + Ammonia (R02485, EC 3.5.4.5). Catalysed by cytidine deaminase: MKAN_20765.
  dCTP => dUTP. dCTP + H2O <=> dUTP + Ammonia (R02325, EC 3.5.4.13). Catalysed by dCTP deaminase: MKAN_17245.
  Cytidine => Uridine. Cytidine + H2O <=> Uridine + Ammonia (R01878, EC 3.5.4.5). Catalysed by cytidine deaminase: MKAN_20765.

This pathway is Pyrimidine metabolism - Mycobacterium kansasii ATCC 12478.
KEGG pathway mkn00240
Class: Metabolism > Nucleotide metabolism

Modules complete in this genome
  Pyrimidine ribonucleotide biosynthesis, UMP => UDP/UTP,CDP/CTP (M00052)
  Deoxyribonucleotide biosynthesis, ADP/GDP/CDP/UDP => dATP/dGTP/dCTP/dUTP (M00053)
  Pyrimidine deoxyribonucleotide biosynthesis, UDP => dTTP (M00938)
